TNF,TNFR,FADD,TRADD,RIPK1,TRAF6 Complex

Organism: Rattus norvegicus

Subunits:
Tumor necrosis factor receptor superfamily member 1A (Tnfrsf1a, UniProt Q91Y93). Receptor for TNFSF2/TNF-alpha and homotrimeric TNFSF1/lymphotoxin-alpha. The adapter molecule FADD recruits caspase-8 to the activated receptor. The resulting death-inducing signaling complex (DISC) performs caspase-8 proteolytic activation which initiates the subsequent cascade of caspases (aspartate-specific cysteine proteases) mediating apoptosis (By similarity).
Tumor necrosis factor receptor superfamily member 1B (Tnfrsf1b, UniProt Q5YLP0). Receptor with high affinity for TNFSF2/TNF-alpha and approximately 5-fold lower affinity for homotrimeric TNFSF1/lymphotoxin-alpha. The TRAF1/TRAF2 complex recruits the apoptotic suppressors BIRC2 and BIRC3 to TNFRSF1B/TNFR2 (By similarity).
FAS-associated death domain protein (Fadd, UniProt Q8R2E7). Apoptotic adaptor molecule that recruits caspase-8 or caspase-10 to the activated Fas (CD95) or TNFR-1 receptors. The resulting aggregate called the death-inducing signaling complex (DISC) performs caspase-8 proteolytic activation. Active caspase-8 initiates the subsequent cascade of caspases mediating apoptosis. Involved in interferon-mediated antiviral immune response, playing a role in the positive regulation of interferon signaling.
TNFRSF1A-associated via death domain (Tradd, UniProt D3ZZC5)
Megakaryocyte-associated tyrosine-protein kinase (Matk, UniProt P41243), EC 2.7.10.2. Could play a significant role in the signal transduction of hematopoietic cells. May regulate tyrosine kinase activity of SRC-family members in brain.
TNF receptor-associated factor 6 (Traf6, UniProt B5DF45), EC 2.3.2.27. E3 ubiquitin ligase that, together with UBE2N and UBE2V1, mediates the synthesis of 'Lys-63'-linked-polyubiquitin chains conjugated to proteins, such as IKBKG, IRAK1, AKT1 and AKT2. Also mediates ubiquitination of free/unanchored polyubiquitin chain that leads to MAP3K7 activation. Mediates activation of NF-kappa-B and JUN. May be essential for the formation of functional osteoclasts. Seems to also play a role in dendritic cells (DCs) maturation and/or activation. Represses c-Myb-mediated transactivation, in B-lymphocytes. Adapter protein that seems to play a role in signal transduction initiated via TNF receptor, IL-1 receptor and IL-17 receptor. Regulates osteoclast differentiation by mediating the activation of adapter protein complex 1 (AP-1) and NF-kappa-B, in response to RANK-L stimulation. Together with MAP3K8, mediates CD40 signals that activate ERK in B-cells and macrophages, and thus may play a role in the regulation of immunoglobulin production.
Tumor necrosis factor (Tnf, UniProt Q9JI27). Cytokine that binds to TNFRSF1A/TNFR1 and TNFRSF1B/TNFBR. It is mainly secreted by macrophages and can induce cell death of certain tumor cell lines. It is potent pyrogen causing fever by direct action or by stimulation of interleukin-1 secretion and is implicated in the induction of cachexia, Under certain conditions it can stimulate cell proliferation and induce cell differentiation.

Regulation:
TNF,TNFR,FADD,TRADD,RIPK1,TRAF6 Complex activates (+) CHUK,MAP3K14,MAP3K1 Complex